Pathway: Fatty acid biosynthesis - Fidelibacter multiformis
KEGG pathway fml00061
Organism: Fidelibacter multiformis (Prokaryotes > Bacteria > Fidelibacterota > Fidelibacter)
Derived from the reference map by orthology, which does not show that the pathway is active here.
Only part of this genome's gene assignments is listed here.
Class: Metabolism > Lipid metabolism

[Reactions]
- (3R)-3-Hydroxybutanoyl-[acyl-carrier protein] <=> But-2-enoyl-[acyl-carrier protein]. (3R)-3-Hydroxybutanoyl-[acyl-carrier protein] <=> But-2-enoyl-[acyl-carrier protein] + H2O (R04428, EC 4.2.1.59). Catalysed by 3-hydroxyacyl-[acyl-carrier protein] dehydratase / trans-2-decenoyl-[acyl-carrier protein] isomerase: fabA (FMIA91_01980).
- (3R)-3-Hydroxyhexanoyl-[acyl-carrier protein] <=> trans-Hex-2-enoyl-[acp]. (3R)-3-Hydroxyhexanoyl-[acyl-carrier protein] <=> trans-Hex-2-enoyl-[acp] + H2O (R04954, EC 4.2.1.59). Catalysed by 3-hydroxyacyl-[acyl-carrier protein] dehydratase / trans-2-decenoyl-[acyl-carrier protein] isomerase: fabA.
- (3R)-3-Hydroxyoctanoyl-[acyl-carrier protein] <=> trans-Oct-2-enoyl-[acp]. (3R)-3-Hydroxyoctanoyl-[acyl-carrier protein] <=> trans-Oct-2-enoyl-[acp] + H2O (R04537, EC 4.2.1.59). Catalysed by 3-hydroxyacyl-[acyl-carrier protein] dehydratase / trans-2-decenoyl-[acyl-carrier protein] isomerase: fabA.
- (3R)-3-Hydroxydecanoyl-[acyl-carrier protein] <=> trans-Dec-2-enoyl-[acp]. (3R)-3-Hydroxydecanoyl-[acyl-carrier protein] <=> trans-Dec-2-enoyl-[acp] + H2O (R04535, EC 4.2.1.59). Catalysed by 3-hydroxyacyl-[acyl-carrier protein] dehydratase / trans-2-decenoyl-[acyl-carrier protein] isomerase: fabA.
- (3R)-3-Hydroxydodecanoyl-[acyl-carrier protein] <=> trans-Dodec-2-enoyl-[acp]. (3R)-3-Hydroxydodecanoyl-[acyl-carrier protein] <=> trans-Dodec-2-enoyl-[acp] + H2O (R04965, EC 4.2.1.59). Catalysed by 3-hydroxyacyl-[acyl-carrier protein] dehydratase / trans-2-decenoyl-[acyl-carrier protein] isomerase: fabA.
- (3R)-3-Hydroxytetradecanoyl-[acyl-carrier protein] <=> trans-Tetradec-2-enoyl-[acp]. (3R)-3-Hydroxytetradecanoyl-[acyl-carrier protein] <=> trans-Tetradec-2-enoyl-[acp] + H2O (R04568, EC 4.2.1.59). Catalysed by 3-hydroxyacyl-[acyl-carrier protein] dehydratase / trans-2-decenoyl-[acyl-carrier protein] isomerase: fabA.
- (3R)-3-Hydroxypalmitoyl-[acyl-carrier protein] <=> trans-Hexadec-2-enoyl-[acp]. (3R)-3-Hydroxypalmitoyl-[acyl-carrier protein] <=> trans-Hexadec-2-enoyl-[acp] + H2O (R04544, EC 4.2.1.59). Catalysed by 3-hydroxyacyl-[acyl-carrier protein] dehydratase / trans-2-decenoyl-[acyl-carrier protein] isomerase: fabA.
- Acetyl-CoA <=> Malonyl-CoA. ATP + Acetyl-CoA + HCO3- <=> ADP + Orthophosphate + Malonyl-CoA (R00742, EC 6.4.1.2). Catalysed by acetyl-CoA carboxylase, biotin carboxylase subunit: accC (FMIA91_20770); acetyl-CoA carboxylase carboxyl transferase subunit beta: accD (FMIA91_03000); acetyl-CoA carboxylase biotin carboxyl carrier protein: accB (FMIA91_20760).
- Malonyl-CoA => Malonyl-[acyl-carrier protein]. Malonyl-CoA + Acyl-carrier protein <=> CoA + Malonyl-[acyl-carrier protein] (R01626, EC 2.3.1.39). Catalysed by [acyl-carrier-protein] S-malonyltransferase: fabD (FMIA91_05120).
- (3R)-3-Hydroxyacyl-[acyl-carrier protein] <=> trans-2,3-Dehydroacyl-[acyl-carrier protein]. (3R)-3-Hydroxyacyl-[acyl-carrier protein] <=> trans-2,3-Dehydroacyl-[acyl-carrier protein] + H2O (R10208, EC 4.2.1.59). Catalysed by 3-hydroxyacyl-[acyl-carrier protein] dehydratase / trans-2-decenoyl-[acyl-carrier protein] isomerase: fabA.
- trans-Dec-2-enoyl-[acp] <=> cis-Dec-3-enoyl-[acp] (R07639, EC 5.3.3.14). Catalysed by 3-hydroxyacyl-[acyl-carrier protein] dehydratase / trans-2-decenoyl-[acyl-carrier protein] isomerase: fabA.
